Pathway: Glycosaminoglycan biosynthesis - heparan sulfate / heparin - Tyto alba (Barn owl)
KEGG pathway tala00534
Organism: Tyto alba (Barn owl) (Eukaryotes > Animals > Birds > Strigiformes)
Genes are placed on KEGG's reference pathway by orthology. The organism may not use every step.
Class: Metabolism > Glycan biosynthesis and metabolism

Heparan sulfate (HS) and heparin (Hep) are glycosaminoglycans with repeating disaccharide units that consist of alternating residues of alpha-D-glucosamine (GlcN) and uronic acid, the latter being either beta-D-glucuronic acid (GlcA) or alpha-L-iduronic acid (IdoA). In these sugar residues, sulfation modification may be performed at various positions. Structural studies show that Hep possesses a higher degree of sulfation than HS. The biosynthesis of HS/Hep occurs with the addition of the first GlcNAc residue by EXTL3 glycosyltransferase after completion of tetrasaccharide linkage region attached to serine residue of a core protein. The chain polymeraization is then catalyzed by EXT1 and EXT2 transferases. As the chain polymerizes, HS/Hep undergoes a series of modification reactions including N-deacetylation, N-sulfation, epimerization, and subsequently O-sulfation. As final products of biosynthesis, HS is present in the form of hepran sulfate proteoglycan (HSPG) whereas Hep exists as a sugar chain without a core protein. The proteoglycan families with HS, as well as CS (chondroitin sulfate), DS (dermatan sulfate), and KS (keratan sulfate), are composed of two main types depending on the subcellular locations: cell membrane and extracellular matrix. HS/Hep has been shown to bind to a variety of molecules, such as growth factors, chemokines, morphogens, and extracellular matrix components.

## Glycosaminoglycan biosynthesis, heparan sulfate backbone (module M00059, complete in this genome)
Step 1: (Gal)2 (GlcA)1 (Xyl)1 (Ser)1 => (Gal)2 (GlcA)1 (GlcNAc)1 (Xyl)1 (Ser)1. UDP-N-acetyl-D-glucosamine + G00157 <=> UDP + G00162 (R05930, EC 2.4.1.223). Catalysed by alpha-1,4-N-acetylglucosaminyltransferase EXTL2: EXTL2 (104355903); alpha-1,4-N-acetylglucosaminyltransferase EXTL3: EXTL3 (104357343).
Step 2: (Gal)2 (GlcA)1 (GlcNAc)1 (Xyl)1 (Ser)1 => (Gal)2 (GlcA)2 (GlcNAc)1 (Xyl)1 (Ser)1. UDP-D-glucuronate + G00162 <=> UDP + G00163 (R05935, EC 2.4.1.225). Catalysed by glucuronyl/N-acetylglucosaminyl transferase EXT1: EXT1 (104365235), EXTL1 (116964263); glucuronyl/N-acetylglucosaminyl transferase EXT2: EXT2 (104367927).
Step 3: (Gal)2 (GlcA)2 (GlcNAc)1 (Xyl)1 (Ser)1 => (Gal)2 (GlcA)2 (GlcNAc)2 (Xyl)1 (Ser)1. UDP-N-acetyl-D-glucosamine + G00163 <=> UDP + G00164 (R05936, EC 2.4.1.224). Catalysed by alpha-1,4-N-acetylglucosaminyltransferase EXTL3: EXTL3.

## Glycosaminoglycan biosynthesis, linkage tetrasaccharide (module M00057, partly present)
Step 1: [Protein]-L-serine => (Xyl)1 (Ser)1. UDP-D-xylose + [Protein]-L-serine <=> UDP + G00154 (R05925, EC 2.4.2.26). Catalysed by protein xylosyltransferase: XYLT2 (104366651), XYLT1 (104369021).
Step 2: (Xyl)1 (Ser)1 => (Gal)1 (Xyl)1 (Ser)1. UDP-D-galactose + G00154 <=> UDP + G00155 (R05926, EC 2.4.1.133). Catalysed by xylosylprotein 4-beta-galactosyltransferase: B4GALT7 (104360238).
Step 3: (Gal)1 (Xyl)1 (Ser)1 => (Gal)2 (Xyl)1 (Ser)1. UDP-D-galactose + G00155 <=> UDP + G00156 (R05927, EC 2.4.1.134). Catalysed by galactosylxylosylprotein 3-beta-galactosyltransferase: B3GALT6 (104355594).
Step 4: (Gal)2 (Xyl)1 (Ser)1 => (Gal)2 (GlcA)1 (Xyl)1 (Ser)1. Reaction R05928. No gene is listed for this step.

## Further reactions
G00164 + UDP-D-glucuronate <=> G00165 + UDP (R10138, EC 2.4.1.225). Catalysed by glucuronyl/N-acetylglucosaminyl transferase EXT1: EXT1, EXTL1; glucuronyl/N-acetylglucosaminyl transferase EXT2: EXT2.
G00165 + UDP-N-acetyl-D-glucosamine <=> G13062 + UDP (R10139, EC 2.4.1.224). Catalysed by glucuronyl/N-acetylglucosaminyl transferase EXT1: EXT1, EXTL1; glucuronyl/N-acetylglucosaminyl transferase EXT2: EXT2.

## Other genes on the map
NDST1 (104356724): bifunctional heparan sulfate N-deacetylase/N-sulfotransferase 1 isoform X2 [K02576; EC 3.5.1.-, 2.8.2.8]
NDST2 (104366765): bifunctional heparan sulfate N-deacetylase/N-sulfotransferase 2 [K02577; EC 3.5.1.-, 2.8.2.8]
104359353: bifunctional heparan sulfate N-deacetylase/N-sulfotransferase 3 [K02578; EC 3.5.1.-, 2.8.2.8]
NDST4 (104368816): bifunctional heparan sulfate N-deacetylase/N-sulfotransferase 4 isoform X1 [K02579; EC 3.5.1.-, 2.8.2.8]
GLCE (104362314): D-glucuronyl C5-epimerase isoform X1 [K01793; EC 5.1.3.17]
HS2ST1 (104363511): heparan sulfate 2-O-sulfotransferase 1 [K02513; EC 2.8.2.-]
HS6ST1 (104356214): heparan-sulfate 6-O-sulfotransferase 1 [K02514; EC 2.8.2.-]
HS6ST2 (104369018): heparan-sulfate 6-O-sulfotransferase 2 isoform X1 [K08102; EC 2.8.2.-]
HS6ST3 (104364340): heparan-sulfate 6-O-sulfotransferase 3 [K08103; EC 2.8.2.-]
HS3ST1 (104365363): heparan sulfate glucosamine 3-O-sulfotransferase 1 [K01024; EC 2.8.2.23]
104368675: heparan sulfate glucosamine 3-O-sulfotransferase 1 [K01024; EC 2.8.2.23]
HS3ST2 (122153979): heparan sulfate glucosamine 3-O-sulfotransferase 2 [K07808; EC 2.8.2.29]
104366643: heparan sulfate glucosamine 3-O-sulfotransferase 3B1 [K07809; EC 2.8.2.30]
116963486: heparan sulfate glucosamine 3-O-sulfotransferase 3A1 [K07809; EC 2.8.2.30]
HS3ST5 (104358282): heparan sulfate glucosamine 3-O-sulfotransferase 5 [K08104; EC 2.8.2.23]

## Modules complete in this genome
Glycosaminoglycan biosynthesis, heparan sulfate backbone (M00059)
